Vesicle trafficking > endocytic trafficking > ESCRT-mediated sorting > ESCRT-II complex > component VPS25
Chenopodium quinoa, MapMan bin assignment (MapMan store resource 546)

Identifier: 22.3.1.2.2
Parent bin: Vesicle trafficking > endocytic trafficking > ESCRT-mediated sorting > ESCRT-II complex

Genes assigned to this bin (1):
- aur62007364-ra
